Inorganic Ion Transport and Metabolism in Chryseobacterium taihuense CGMCC 1 10941
Subsystem of EMBL GEMs Chryseobacterium taihuense CGMCC 1 10941, a genome-scale metabolic model of Chryseobacterium taihuense CGMCC 1 10941. It holds 24 reactions and 16 genes.
The model file names no subsystems; reactions are grouped by the subsystem or pathway that their identifiers have in BiGG, VMH, KEGG or MetaCyc, so a group may be only a fragment of its pathway.

reaction | equation | compartment | EC | gene rule | PMID
Arsenate reductase | Arsenate + 2 Reduced glutathione => Arsenite + Oxidized glutathione + H2O | cytosol | 1.20.4.1 | WP_089742082.1 | -
Calcium / sodium antiporter (1:1) | Calcium [cytosol] + Sodium [periplasm] <=> Sodium [cytosol] + Calcium [periplasm] | several | - | - | -
Cadmium (+2) transport in via permease (no H+) | Cadmium [periplasm] => Cadmium [cytosol] | several | - | - | -
Chloride transport out via proton antiport (2:1) (periplasm) | H+ [cytosol] + 2 Chloride [periplasm] => 2 Chloride [cytosol] + H+ [periplasm] | several | - | WP_089744825.1 or WP_089745303.1 | -
Cobalt transport in via permease (no H+) | Co2+ [periplasm] => Co2+ [cytosol] | several | - | - | -
Cuprous Oxidase (Cu+1) | 4 Cu+ + 4 H+ + O2 => 4 Cu2+ + 2 H2O | periplasm | 1.16.3 | WP_088264049.1 | -
Copper transport in via permease (no H+) | Cu2+ [periplasm] => Cu2+ [cytosol] | several | - | - | -
Copper (Cu+2) ABC transporter (periplasm) | ATP [cytosol] + Cu2+ [cytosol] + H2O [cytosol] => ADP [cytosol] + H+ [cytosol] + Phosphate [cytosol] + Cu2+ [periplasm] | several | 3.6.3.4 | WP_089744435.1 | -
Iron (II) transport via ABC system (periplasm) | ATP [cytosol] + H2O [cytosol] + Fe2+ [periplasm] => ADP [cytosol] + Fe2+ [cytosol] + H+ [cytosol] + Phosphate [cytosol] | several | - | WP_089741232.1 | -
Ferroxidase | 4 Fe2+ + 4 H+ + O2 => 4 Fe3+ + 2 H2O | periplasm | 1.16.3.1 | WP_088264049.1 | -
Magnesium (Mg+2) ABC transporter (ubtake, periplasm) | ATP [cytosol] + H2O [cytosol] + Magnesium [periplasm] => ADP [cytosol] + H+ [cytosol] + Magnesium [cytosol] + Phosphate [cytosol] | several | 3.6.3.2 | WP_089744279.1 or WP_089745673.1 | -
Sodium proton antiporter (H:NA is 2) (periplasm) | Sodium [cytosol] + 2 H+ [periplasm] => 2 H+ [cytosol] + Sodium [periplasm] | several | - | WP_089741344.1 or WP_089744168.1 | -
Sodium transport out via proton antiport (cytoplasm to periplasm) | Sodium [cytosol] + H+ [periplasm] => H+ [cytosol] + Sodium [periplasm] | several | - | WP_089744574.1 or WP_089745451.1 | -
Ammonia reversible transport (periplasm) | Ammonium [periplasm] <=> Ammonium [cytosol] | several | - | none (spontaneous) | -
Nitrate transport in via nitrite antiport (periplasm) | Nitrite [cytosol] + Nitrate [periplasm] => Nitrate [cytosol] + Nitrite [periplasm] | several | - | - | -
O2 transport via diffusion (periplasm) | O2 [periplasm] <=> O2 [cytosol] | several | - | none (spontaneous) | -
Phosphate reversible transport via symport (periplasm) | H+ [periplasm] + Phosphate [periplasm] <=> H+ [cytosol] + Phosphate [cytosol] | several | - | WP_089745642.1 | -
Salmochelin S4 Fe III transport via ABC system periplasm | ATP [cytosol] + H2O [cytosol] + Salmochelin-S4-Fe-III [periplasm] => ADP [cytosol] + H+ [cytosol] + Phosphate [cytosol] + Salmochelin-S4-Fe-III [cytosol] | several | - | - | -
Salmochelin S4 Fe III reduction Fe III unloading | Reduced riboflavin + 2 Salmochelin-S4-Fe-III => 2 Fe2+ + 2 H+ + Riboflavin + 2 Salmochelin-S4 | cytosol | - | - | -
Salmochelin S4 transport secretion periplasm | H+ [periplasm] + Salmochelin-S4 [periplasm] => H+ [cytosol] + Salmochelin-S4 [extracellular space] | several | - | - | -
Sulfate transport in via proton symport (periplasm to cytoplasm) | H+ [periplasm] + Sulfate [periplasm] => H+ [cytosol] + Sulfate [cytosol] | several | - | - | -
Zinc (Zn+2) ABC transporter, efflux (periplasm) | ATP [cytosol] + H2O [cytosol] + Zinc [cytosol] => ADP [cytosol] + H+ [cytosol] + Phosphate [cytosol] + Zinc [periplasm] | several | 3.6.3.5 | WP_089740991.1 | -
Potassium transport in via proton symport (periplasm) | H+ [periplasm] + Potassium [periplasm] => H+ [cytosol] + Potassium [cytosol] | several | - | WP_089745761.1 | -
Potassium transport out via proton antiport (periplasm) | Potassium [cytosol] + H+ [periplasm] => H+ [cytosol] + Potassium [periplasm] | several | - | WP_089745331.1 | -

Genes: WP_089742082.1, WP_089744825.1, WP_089745303.1, WP_088264049.1, WP_089744435.1, WP_089741232.1, WP_089745761.1, WP_089745331.1, WP_089744279.1, WP_089745673.1, WP_089741344.1, WP_089744168.1, WP_089744574.1, WP_089745451.1, WP_089745642.1, WP_089740991.1